# LOC106332376 targets (part 1 of 3)

Organism: Brassica oleracea
Source: PlantRegMap

Genes with the motif in their promoter (5219):
LOC106306028, LOC106300958, LOC106320956, LOC106293874, LOC106300458, LOC106296675, LOC106336404, LOC106342975, LOC106323122, LOC106299143, LOC106293750, LOC106327585, LOC106313292, LOC106338322, LOC106319507, LOC106310295, LOC106321034, LOC106293687, LOC106314611, LOC106328535, LOC106299366, LOC106308057, LOC106333564, LOC106339777, LOC106293569,
LOC106294879, LOC106322276, LOC106307117, LOC106314857, LOC106342447, LOC106312090, LOC106336124, LOC106326710, LOC106332880, LOC106313098, LOC106340412, LOC106320665, LOC106331916, LOC106334934, LOC106315846, LOC106298263, LOC106293890, LOC106328884, LOC106307331, LOC106312264, rps3, LOC106307271, LOC106313900, LOC106336770, LOC106293039,
LOC106301948, LOC106327638, LOC106328090, LOC106341741, LOC106307548, LOC106311794, LOC106306003, LOC106330835, LOC106306986, LOC106304283, LOC106304353, LOC106318767, LOC106312895, LOC106311547, LOC106342998, LOC106319475, LOC106334872, LOC106323099, LOC106335029, LOC106318304, LOC106310871, LOC106304092, LOC106305725, LOC106323849, LOC106327169,
LOC106300735, LOC106330105, LOC106320587, LOC106292285, LOC106324213, LOC106299400, LOC106315880, LOC106294963, LOC106312524, LOC106320070, LOC106315337, LOC106312624, LOC106299947, LOC106335756, LOC106306235, LOC106304075, LOC106310698, LOC106294792, LOC106333154, LOC106341897, LOC106339182, LOC106326921, LOC106293295, LOC106296679, LOC106292871,
LOC106322934, LOC106321758, LOC106338935, LOC106295863, LOC106313492, LOC106297968, LOC106326435, LOC106297037, LOC106296747, LOC106323393, LOC106340063, LOC106315710, LOC106340158, LOC106293370, LOC106322787, LOC106310265, LOC106325024, LOC106305708, LOC106303441, LOC106344343, LOC106319081, LOC106295421, LOC106334095, LOC106315970, LOC106322657,
LOC106304719, LOC106312433, LOC106336928, LOC106338412, LOC106306928, LOC106326094, LOC106295697, LOC106307665, LOC106310688, LOC106293389, LOC106304320, LOC106314477, LOC106332699, LOC106325978, LOC106344034, LOC106306572, LOC106304460, LOC106331048, LOC106341873, LOC106294130, LOC106304060, LOC106333339, LOC106333235, LOC106343483, LOC106324260,
LOC106318846, LOC106337722, LOC106325991, LOC106326279, LOC106301175, LOC106341196, LOC106343616, LOC106292672, LOC106327460, LOC106315812, LOC106331499, LOC106310725, LOC106295352, LOC106311321, LOC106339574, LOC106342922, LOC106339782, LOC106295496, LOC106335411, LOC106307040, LOC106295870, LOC106321033, LOC106293716, LOC106304290, LOC106293347,
LOC106313761, LOC106306943, LOC106317862, LOC106339885, LOC106337661, LOC106310210, LOC106293432, LOC106302026, LOC106310730, LOC106343079, LOC106340501, LOC106304879, LOC106302855, LOC106337259, LOC106340353, LOC106302297, LOC106304423, LOC106332483, LOC106301952, LOC106309300, LOC106301234, LOC106322715, LOC106331763, LOC106316720, LOC106330981,
LOC106308427, LOC106308001, LOC106315853, LOC106336523, LOC106302700, LOC106303354, LOC106327782, LOC106335810, LOC106314049, LOC106339138, LOC106342371, LOC106341023, LOC106333040, LOC106335585, LOC106331824, LOC106341111, LOC106327431, LOC106341136, LOC106297611, LOC106313612, LOC106305235, LOC106312257, LOC106333399, LOC106344489, LOC106298071,
LOC106343746, LOC106312351, LOC106339367, LOC106333498, LOC106295572, LOC106324455, LOC106295832, LOC106325339, LOC106303261, LOC106293653, LOC106302692, LOC106339900, LOC106321089, LOC106344763, LOC106319629, LOC106294962, LOC106319164, LOC106318087, LOC106296880, LOC106338631, LOC106330429, LOC106301181, LOC106331911, LOC106311832, LOC106335668,
LOC106309750, LOC106308114, LOC106311718, LOC106304972, LOC106331375, LOC106305815, LOC106319880, LOC106306348, LOC106293893, LOC106315390, LOC106319253, LOC106334825, LOC106341241, LOC106325961, LOC106331506, LOC106325626, LOC106306073, LOC106314172, LOC106308698, LOC106312274, LOC106294469, LOC106335842, LOC106299923, LOC106322719, LOC106333479,
LOC106302212, LOC106299507, LOC106334397, LOC106318942, LOC106336126, LOC106315793, LOC106294276, LOC106292622, LOC106314266, LOC106334162, LOC106299907, LOC106294621, LOC106324916, LOC106329844, LOC106295282, LOC106294534, LOC106310945, LOC106331697, LOC106295234, LOC106307830, LOC106307558, LOC106311088, LOC106293622, LOC106337604, LOC106338691,
LOC106332158, LOC106301635, LOC106341662, LOC106328556, LOC106336188, LOC106295849, LOC106321701, LOC106343242, LOC106332831, LOC106338404, LOC106311753, LOC106344164, LOC106336270, LOC106305934, LOC106295041, LOC106329018, LOC106342824, LOC106296868, LOC106341382, LOC106301321, LOC106309438, LOC106308418, LOC106324498, LOC106336975, LOC106325571,
LOC106295667, LOC106336486, LOC106321646, LOC106321362, LOC106318659, LOC106333632, LOC106344691, LOC106314210, LOC106343908, LOC106328248, LOC106335171, LOC106334281, LOC106336855, LOC106340165, LOC106315501, LOC106322675, LOC106328116, TRNAV-CAC, LOC106301334, LOC106304593, LOC106318025, LOC106304162, LOC106342655, LOC106302262, LOC106310925,
LOC106326985, LOC106310573, LOC106307411, LOC106334759, LOC106298856, LOC106340682, LOC106301346, LOC106327801, LOC106298416, LOC106326216, LOC106318280, LOC106293564, LOC106326257, LOC106305156, LOC106327959, LOC106313607, LOC106324568, LOC106327924, LOC106293937, LOC106337219, LOC106311407, LOC106299456, LOC106334857, LOC106295184, LOC106314261,
LOC106311910, LOC106309006, LOC106296298, LOC106307246, LOC106314153, LOC106340853, LOC106323503, LOC106296624, LOC106309455, LOC106301057, LOC106334854, LOC106293850, LOC106341185, LOC106314122, LOC106297546, LOC106336256, LOC106314058, LOC106311690, LOC106298428, LOC106293032, LOC106330592, LOC106315720, LOC106316358, LOC106309624, LOC106311297,
LOC106300838, LOC106329373, LOC106321693, LOC106303592, LOC106316893, LOC106323391, LOC106338897, LOC106317734, LOC106305433, LOC106331582, LOC106321369, LOC106331194, LOC106322958, LOC106292845, LOC106331803, LOC106336496, LOC106334833, LOC106341879, LOC106330281, LOC106304440, LOC106314934, LOC106332390, LOC106317912, LOC106308375, LOC106308915,
LOC106328593, LOC106314602, LOC106296659, LOC106317187, LOC106308162, LOC106328947, LOC106328388, LOC106340025, LOC106342683, LOC106329361, LOC106336315, LOC106306704, LOC106331360, LOC106341115, LOC106311530, LOC106306747, LOC106318803, LOC106310628, LOC106313520, LOC106339930, LOC106341037, LOC106329032, LOC106321193, LOC106298953, LOC106298233,
LOC106296830, LOC106303572, LOC106304441, LOC106329575, LOC106320318, LOC106324522, LOC106324957, LOC106321162, LOC106309608, LOC106317355, LOC106330833, LOC106301960, LOC106318626, LOC106311757, LOC106333628, LOC106326254, LOC106292284, LOC106300166, LOC106300420, LOC106336896, LOC106308862, LOC106307509, LOC106325746, LOC106341209, LOC106330780,
LOC106306357, LOC106310749, LOC106313522, LOC106304597, LOC106309440, LOC106293143, LOC106301793, LOC106343375, LOC106301581, LOC106301075, LOC106316568, LOC106305923, LOC106340188, LOC106313125, LOC106317253, LOC106300092, LOC106296121, LOC106341442, LOC106304680, LOC106312430, LOC106333109, LOC106322886, LOC106335455, LOC106322987, LOC106342438,
LOC106336665, LOC106326743, LOC106309628, LOC106306117, LOC106298509, LOC106311203, LOC106327987, LOC106314878, LOC106318520, LOC106337366, LOC106318171, LOC106300439, LOC106297846, LOC106311172, LOC106299515, LOC106312216, LOC106304511, LOC106336353, LOC106332142, LOC106328264, TRNAK-CUU, LOC106307951, LOC106313454, LOC106340151, LOC106324314,
LOC106319245, LOC106334858, TRNAR-UCG, LOC106313703, LOC106323083, LOC106302121, LOC106316945, LOC106328361, LOC106327892, LOC106337329, LOC106342717, LOC106341920, LOC106302245, LOC106327132, LOC106309286, LOC106316180, LOC106305839, LOC106294520, LOC106325234, LOC106312590, LOC106314484, LOC106306076, LOC106315961, LOC106329272, LOC106320501,
LOC106340831, LOC106312903, LOC106339460, LOC106333196, LOC106335612, LOC106308565, LOC106318463, LOC106311284, LOC106314509, LOC106320006, LOC106316544, LOC106308436, LOC106305634, LOC106328902, LOC106301210, LOC106342522, LOC106329579, LOC106299331, LOC106324859, LOC106320032, LOC106335853, LOC106330812, LOC106326079, LOC106339776, LOC106298618,
LOC106297682, LOC106315361, LOC106325450, LOC106298216, LOC106296647, LOC106303700, LOC106339725, LOC106316874, LOC106312905, LOC106333797, LOC106296876, LOC106300171, LOC106313294, LOC106319861, LOC106333222, LOC106311896, LOC106331985, LOC106295155, LOC106312063, LOC106307186, LOC106315553, LOC106295571, LOC106292219, LOC106293857, LOC106333029,
LOC106312162, LOC106329728, LOC106324212, LOC106315272, LOC106333785, LOC106334492, TRNAI-AAU, LOC106340514, LOC106311193, LOC106338697, LOC106297103, LOC106318941, TRNAN-AUU, LOC106326776, LOC106309477, LOC106334376, LOC106336593, LOC106293266, LOC106312575, LOC106344428, LOC106325615, LOC106306387, LOC106309752, LOC106293574, LOC106344001,
LOC106309582, LOC106343849, LOC106322785, LOC106331267, LOC106312540, LOC106311251, LOC106301999, LOC106311133, LOC106306056, LOC106306633, LOC106335483, LOC106317658, LOC106297997, LOC106321860, LOC106308385, LOC106326354, LOC106315311, LOC106298357, LOC106297168, LOC106328901, LOC106316024, LOC106337238, LOC106301263, LOC106341755, LOC106311857,
LOC106322451, LOC106316621, LOC106305656, LOC106302763, LOC106327340, LOC106321650, LOC106314441, LOC106311317, LOC106318128, LOC106322097, LOC106296089, LOC106339982, LOC106335697, LOC106328708, LOC106317750, LOC106335318, LOC106341014, LOC106295143, LOC106305381, LOC106328957, LOC106297239, LOC106321751, LOC106316814, LOC106301054, LOC106341274,
LOC106303950, LOC106330489, LOC106336652, LOC106313489, LOC106328112, LOC106305095, LOC106301324, LOC106316232, LOC106317643, LOC106305346, LOC106315971, LOC106309809, LOC106296029, LOC106313237, LOC106302559, LOC106292695, LOC106295547, LOC106341791, LOC106299525, LOC106327825, LOC106294745, LOC106312061, LOC106323720, LOC106293368, LOC106299922,
LOC106342834, LOC106300365, LOC106342136, LOC106313497, LOC106292299, LOC106305905, LOC106306166, LOC106313300, LOC106298108, LOC106315380, LOC106309395, LOC106310048, LOC106304579, LOC106303615, LOC106339742, LOC106297040, LOC106342164, LOC106327251, LOC106318927, LOC106301155, LOC106310365, LOC106318333, LOC106298469, LOC106330514, LOC106293782,
LOC106305030, LOC106343647, LOC106318270, LOC106331204, LOC106309774, LOC106325857, LOC106344475, LOC106343114, LOC106301233, LOC106331483, LOC106308963, LOC106337294, LOC106342952, LOC106340499, LOC106292630, LOC106343072, LOC106307566, LOC106315511, LOC106295810, LOC106304820, LOC106323108, LOC106344400, LOC106316692, LOC106294476, LOC106311821,
LOC106321323, LOC106337334, LOC106305468, LOC106338255, LOC106311680, LOC106305306, LOC106333756, LOC106307184, LOC106328290, LOC106318169, LOC106325301, LOC106329523, LOC106294505, LOC106295592, LOC106307036, LOC106302745, LOC106330880, LOC106307367, LOC106295634, LOC106318823, LOC106309543, LOC106298938, LOC106332995, LOC106324764, LOC106318586,
LOC106300422, LOC106328398, LOC106310630, LOC106327737, LOC106337658, LOC106304422, LOC106310229, LOC106309374, LOC106305597, LOC106323513, LOC106342483, LOC106301509, LOC106341106, LOC106310458, LOC106325525, LOC106327157, LOC106317451, LOC106307823, LOC106305220, LOC106303666, LOC106322882, LOC106314883, LOC106312148, LOC106344323, LOC106320286,
LOC106325639, LOC106329641, LOC106315308, LOC106335502, LOC106328765, LOC106342356, LOC106310868, LOC106335974, LOC106322635, LOC106310407, LOC106336752, LOC106293883, LOC106336904, LOC106310900, LOC106301211, LOC106306296, TRNAA-CGC, LOC106310282, LOC106294371, LOC106295031, LOC106318068, LOC106336917, LOC106345040, LOC106329002, LOC106337132,
LOC106299421, LOC106309865, LOC106296166, LOC106317835, LOC106301079, LOC106292781, LOC106335400, LOC106325468, LOC106319728, LOC106292792, LOC106300056, LOC106332210, LOC106339595, LOC106308923, LOC106317623, LOC106305980, LOC106296009, LOC106343137, LOC106330807, LOC106295311, LOC106333864, LOC106332108, LOC106339013, LOC106316492, LOC106294623,
LOC106323905, LOC106317117, LOC106294838, LOC106320738, LOC106294246, LOC106318218, LOC106296907, LOC106301264, LOC106329380, LOC106340542, LOC106342028, LOC106322431, LOC106296362, LOC106294606, LOC106307217, LOC106316455, LOC106301193, LOC106325340, LOC106303882, LOC106324407, LOC106316540, LOC106310949, LOC106300512, LOC106298257, LOC106342266,
LOC106293837, LOC106301178, LOC106304935, LOC106329556, LOC106300449, LOC106332454, LOC106340612, LOC106343637, LOC106322924, LOC106333925, LOC106323148, LOC106296690, LOC106309470, LOC106326653, LOC106303052, LOC106294917, LOC106310551, LOC106332464, LOC106296506, LOC106292719, LOC106306761, LOC106307746, LOC106331663, LOC106343151, LOC106321722,
LOC106341282, LOC106293610, LOC106331692, LOC106313341, LOC106331710, LOC106337343, LOC106342285, LOC106320667, LOC106312928, LOC106301429, LOC106299151, LOC106319735, LOC106304968, LOC106340791, LOC106313922, LOC106306408, LOC106338767, LOC106342264, LOC106315296, LOC106334977, LOC106317475, LOC106312226, LOC106319023, LOC106332166, LOC106337270,
LOC106319381, LOC106312129, LOC106337660, LOC106312269, LOC106320937, LOC106309297, LOC106340984, LOC106341541, LOC106313888, LOC106300803, LOC106311140, LOC106332633, LOC106337966, LOC106342793, LOC106303549, LOC106344753, LOC106304646, LOC106313686, LOC106342676, LOC106344373, LOC106301831, LOC106328942, LOC106321749, LOC106306290, LOC106306687,
LOC106327953, LOC106337128, LOC106299477, LOC106341687, LOC106329101, LOC106311152, LOC106316285, LOC106325172, LOC106340568, LOC106313261, LOC106344349, LOC106308939, LOC106341334, LOC106324328, LOC106295462, LOC106297382, LOC106326657, LOC106293070, LOC106301877, LOC106335148, LOC106318521, LOC106336903, LOC106325531, LOC106324717, LOC106310676,
LOC106319327, LOC106341268, LOC106311841, LOC106329099, LOC106314344, LOC106311130, LOC106296496, LOC106337296, LOC106329519, LOC106341883, LOC106312434, LOC106344969, LOC106323024, LOC106302458, LOC106320708, LOC106294661, LOC106336421, LOC106299159, LOC106307175, LOC106308880, LOC106324782, LOC106331827, LOC106331249, LOC106300764, LOC106342939,
LOC106312753, LOC106309665, LOC106342804, LOC106319869, LOC106335489, LOC106342470, LOC106314374, LOC106336016, LOC106296619, LOC106304642, LOC106312253, LOC106322552, LOC106295923, LOC106314151, LOC106304438, LOC106296275, LOC106306563, LOC106294131, LOC106337110, LOC106300534, LOC106341789, LOC106335598, LOC106341273, LOC106308469, LOC106292224,
LOC106295128, LOC106306349, LOC106292632, LOC106292356, LOC106344439, LOC106293121, LOC106304665, LOC106302821, LOC106336076, LOC106299170, LOC106318031, LOC106333932, LOC106313374, LOC106317335, LOC106313680, LOC106307094, LOC106336239, LOC106306979, LOC106334866, LOC106328717, LOC106331843, LOC106314907, LOC106334712, TRNAV-UAC, LOC106316745,
LOC106325231, LOC106313044, LOC106301540, LOC106337256, LOC106323901, LOC106311940, LOC106341250, LOC106335927, LOC106337257, LOC106306004, LOC106319829, LOC106311204, LOC106318503, LOC106340489, LOC106327140, LOC106342382, LOC106340638, LOC106295769, LOC106299298, LOC106332825, LOC106300775, LOC106343399, LOC106336191, LOC106309345, LOC106292431,
LOC106330905, LOC106301706, LOC106309931, LOC106305031, LOC106338190, LOC106319219, LOC106300642, LOC106325841, LOC106335083, LOC106302122, LOC106299532, LOC106296103, LOC106322751, LOC106327759, LOC106306300, LOC106307221, LOC106298916, LOC106315611, LOC106306694, LOC106315274, LOC106334229, LOC106296638, LOC106310936, TRNAW-CCA, LOC106332618,
LOC106310579, LOC106313354, LOC106305630, LOC106301048, LOC106334430, LOC106317002, LOC106332311, LOC106301231, LOC106321011, LOC106307167, LOC106324516, LOC106332045, LOC106296940, LOC106329299, LOC106303604, LOC106298403, LOC106343957, LOC106319550, LOC106304569, LOC106335352, LOC106342631, LOC106319785, LOC106294849, LOC106332744, LOC106322679,
LOC106340169, LOC106339266, LOC106314022, LOC106333959, LOC106333200, LOC106300919, LOC106302923, LOC106316908, LOC106301746, LOC106305992, LOC106343613, LOC106303688, LOC106333077, LOC106298355, LOC106292976, LOC106338061, LOC106299927, LOC106336830, TRNAR-ACG, LOC106298538, LOC106344313, LOC106299085, LOC106320734, LOC106298505, LOC106343334,
LOC106300068, LOC106311027, LOC106335477, LOC106330458, LOC106330853, LOC106337417, LOC106310788, LOC106322747, LOC106307475, LOC106328633, LOC106298546, LOC106292924, LOC106338181, LOC106307315, LOC106321091, LOC106342725, LOC106322610, LOC106343887, LOC106307227, LOC106342004, LOC106310361, LOC106340159, LOC106331868, LOC106305888, LOC106292362,
LOC106337032, LOC106309486, LOC106335416, LOC106293451, LOC106335809, LOC106323747, LOC106324861, LOC106325574, LOC106296024, LOC106328543, LOC106293913, LOC106342698, LOC106326667, LOC106335519, LOC106293548, LOC106338468, LOC106318063, LOC106331654, LOC106298652, LOC106330840, LOC106335530, LOC106296445, LOC106293708, LOC106312303, LOC106318335,
LOC106335619, LOC106336094, LOC106306137, LOC106340057, LOC106342286, LOC106301852, LOC106343589, LOC106326158, LOC106327084, LOC106296844, LOC106294285, LOC106340995, LOC106304673, LOC106312860, LOC106345135, LOC106339490, LOC106335916, LOC106311555, LOC106309807, LOC106312307, LOC106342332, LOC106345043, LOC106337678, LOC106302628, LOC106335251,
LOC106302235, LOC106344038, LOC106293050, LOC106332266, LOC106335734, LOC106299474, LOC106324544, LOC106328909, LOC106332230, LOC106328735, LOC106301294, LOC106301945, LOC106312648, LOC106294865, LOC106335000, LOC106298939, LOC106325758, LOC106314265, LOC106340730, LOC106296738, LOC106325190, LOC106337451, LOC106334451, LOC106343826, LOC106307624,
LOC106309403, LOC106309251, LOC106313399, LOC106315032, LOC106343143, LOC106320379, LOC106338064, LOC106335184, LOC106308495, LOC106328026, LOC106298422, LOC106307908, LOC106335782, LOC106295793, LOC106306521, LOC106332332, LOC106298801, LOC106314400, LOC106323384, LOC106292610, LOC106316612, LOC106332846, LOC106297461, LOC106325712, LOC106345143,
LOC106308078, LOC106340788, LOC106305924, LOC106318945, TRNAP-UGG, LOC106303006, LOC106328607, LOC106331792, LOC106314754, LOC106336625, LOC106310208, LOC106295554, LOC106292256, LOC106295509, LOC106342304, LOC106306365, LOC106300549, LOC106315688, LOC106298609, LOC106329224, LOC106306670, LOC106331444, LOC106306104, LOC106335733, LOC106320795,
LOC106312127, LOC106336597, LOC106300941, LOC106341123, LOC106335840, LOC106304963, LOC106324219, LOC106331238, LOC106302754, LOC106303616, LOC106330770, LOC106295908, LOC106323243, LOC106320938, LOC106315472, LOC106294409, LOC106341896, LOC106323558, LOC106310412, LOC106340727, LOC106344241, LOC106315882, LOC106329463, LOC106343656, LOC106331120,
LOC106333529, LOC106305900, LOC106324709, LOC106342283, LOC106295689, LOC106321315, LOC106344057, LOC106320366, LOC106327032, LOC106296628, LOC106301378, LOC106294770, LOC106301489, LOC106319635, LOC106337013, LOC106341128, LOC106337762, LOC106342472, LOC106342494, LOC106334184, LOC106308224, LOC106322631, LOC106317172, LOC106339371, LOC106315446,
LOC106301342, LOC106311858, LOC106322483, LOC106296384, LOC106306060, LOC106319588, LOC106335928, LOC106336725, LOC106343634, LOC106334210, LOC106307421, LOC106318997, LOC106305916, LOC106332557, LOC106341262, LOC106337316, LOC106336324, LOC106320458, LOC106301714, LOC106313083, LOC106315923, LOC106293950, LOC106317403, LOC106308052, LOC106296247,
LOC106336873, LOC106344274, LOC106326919, LOC106302227, LOC106332643, LOC106333586, LOC106325700, LOC106322031, LOC106308167, LOC106311845, LOC106334524, LOC106335605, LOC106310741, LOC106310396, LOC106292663, LOC106328125, LOC106317984, LOC106333829, LOC106296848, LOC106321947, LOC106300190, LOC106315821, LOC106310176, LOC106314636, LOC106328194,
LOC106304539, LOC106319046, LOC106326535, LOC106298163, LOC106312821, LOC106299288, LOC106328547, LOC106336508, LOC106292836, LOC106334475, LOC106299038, LOC106293573, LOC106320593, LOC106329517, LOC106324722, LOC106326700, LOC106298935, LOC106312213, LOC106335463, LOC106317929, LOC106313046, LOC106315062, LOC106323179, LOC106337598, LOC106303989,
LOC106335182, LOC106335575, LOC106329966, LOC106324495, LOC106332835, LOC106342054, LOC106294650, LOC106335346, LOC106341870, LOC106325941, LOC106292462, LOC106293286, LOC106333188, LOC106323859, LOC106316541, LOC106312320, LOC106303623, LOC106325161, LOC106321641, LOC106307517, LOC106299606, LOC106314306, LOC106306401, LOC106304158, LOC106306786,
LOC106327391, LOC106298210, LOC106312209, LOC106315646, LOC106309905, LOC106312780, LOC106313729, LOC106324836, LOC106340296, LOC106297156, LOC106340619, LOC106335868, LOC106315633, LOC106292726, LOC106311459, LOC106295731, LOC106305186, LOC106317120, LOC106339232, LOC106331046, LOC106320151, LOC106309480, LOC106313106, LOC106313198, LOC106294885,
LOC106293533, LOC106303037, LOC106325009, LOC106302153, LOC106319043, LOC106320156, LOC106334753, LOC106330895, LOC106336138, LOC106300674, LOC106343774, LOC106339208, LOC106296890, LOC106310937, LOC106320659, LOC106305117, LOC106332903, LOC106315079, LOC106313587, LOC106315933, LOC106342835, LOC106298149, LOC106292444, LOC106339882, LOC106336673,
LOC106319636, LOC106318730, LOC106302123, LOC106303738, LOC106299764, LOC106343872, LOC106316498, LOC106306890, LOC106296097, LOC106343429, LOC106325406, LOC106298126, LOC106325925, LOC106332986, LOC106299585, LOC106298813, LOC106342857, LOC106304920, LOC106302037, LOC106312472, LOC106341856, LOC106334378, LOC106318540, LOC106304849, LOC106329359,
LOC106313997, LOC106295805, LOC106326068, LOC106310054, LOC106295669, LOC106333208, LOC106326779, LOC106339966, LOC106293269, LOC106296568, LOC106320779, LOC106302509, LOC106313192, LOC106333765, LOC106333874, LOC106310428, LOC106338258, LOC106318849, LOC106342206, LOC106342831, LOC106319854, LOC106307153, LOC106344096, LOC106297523, LOC106337365,
LOC106298316, LOC106293036, LOC106315139, LOC106292620, LOC106308714, LOC106313371, LOC106294112, LOC106308323, LOC106327412, LOC106294938, LOC106328599, LOC106300376, LOC106307741, LOC106296431, LOC106303813, LOC106295209, LOC106337135, LOC106306080, LOC106323170, LOC106294579, LOC106335307, LOC106341201, LOC106342905, LOC106293388, LOC106328315,
LOC106304739, LOC106297370, LOC106308822, LOC106332811, LOC106315455, LOC106307283, LOC106309858, LOC106324257, LOC106328365, LOC106309744, LOC106326769, LOC106314093, LOC106342666, LOC106314338, LOC106333023, LOC106315687, LOC106300071, LOC106312893, LOC106329536, TRNAK-UUU, LOC106293441, LOC106314284, LOC106292579, LOC106343219, LOC106342505,
LOC106337951, LOC106322337, LOC106325052, LOC106320436, LOC106299483, LOC106300424, LOC106301617, LOC106327564, LOC106324646, LOC106328589, LOC106319111, LOC106338119, LOC106329799, LOC106313179, LOC106297906, LOC106330044, LOC106329208, LOC106342753, LOC106327611, LOC106311558, LOC106343560, LOC106321443, LOC106341744, LOC106309261, LOC106295055,
LOC106306019, LOC106323049, LOC106339566, LOC106332634, LOC106322606, LOC106339181, LOC106339805, LOC106328837, LOC106306355, LOC106325981, LOC106326625, LOC106296487, LOC106321042, LOC106337766, LOC106303468, LOC106321341, LOC106343533, LOC106336734, LOC106306360, LOC106336246, LOC106337363, LOC106292920, LOC106328534, LOC106310594, LOC106336491,
LOC106299954, LOC106319714, LOC106315552, LOC106327875, LOC106342641, LOC106311650, LOC106309402, LOC106318543, LOC106325412, LOC106296999, LOC106344192, LOC106340859, LOC106340566, LOC106344759, LOC106300119, LOC106305772, LOC106306850, LOC106299648, LOC106329182, LOC106326935, LOC106342899, LOC106303734, LOC106299865, LOC106303876, LOC106299319,
LOC106316590, LOC106316077, LOC106298304, LOC106308021, LOC106336029, LOC106292188, LOC106320763, LOC106328561, LOC106310354, LOC106323492, LOC106332161, LOC106300830, LOC106296037, LOC106309578, LOC106305670, LOC106342915, LOC106292969, LOC106324965, LOC106323918, LOC106320276, LOC106331979, LOC106320018, LOC106305321, LOC106335802, LOC106313640,
LOC106306361, LOC106340180, LOC106307199, LOC106329778, LOC106309553, LOC106311827, LOC106336442, LOC106311572, LOC106318695, LOC106326973, LOC106328887, LOC106319715, LOC106313103, LOC106329290, LOC106296856, LOC106297584, LOC106328559, LOC106305451, LOC106333091, LOC106312681, LOC106336973, LOC106333929, LOC106309192, LOC106336192, LOC106303958,
LOC106326461, LOC106322846, LOC106343824, LOC106313623, LOC106298702, LOC106320755, LOC106294641, LOC106332589, LOC106305410, LOC106327798, LOC106326008, LOC106333291, LOC106336616, LOC106333873, LOC106296843, LOC106309935, LOC106306651, LOC106318268, LOC106330193, LOC106343127, LOC106327799, LOC106336898, LOC106307048, LOC106308979, LOC106335737
